Organism: Tarenaya hassleriana
Source: MapMan bin assignment (PLAZA 5.0)

Genes assigned to this bin (1):
- THA.LOC104809900

MapMan bin: Chromatin organisation > nucleosome remodeling > other chromatin remodeling activities > Rad54-like group > chromatin remodeling factor (RAD54)
Identifier: 12.4.8.1.1
Parent bin: Chromatin organisation > nucleosome remodeling > other chromatin remodeling activities > Rad54-like group
